Carbamoyl phosphate degradation in Lachnoclostridium phytofermentans ISDg

Class: Metabolic intermediate metabolism. Proteins placed by automatic annotation (unreviewed entries).

Sub-pathway: CO(2) and NH(3) from carbamoyl phosphate
Step 1 of 1: carbamate kinase (EC 2.7.2.2). Genes: Cphy_3101 (A9KQX8)
  hydrogencarbonate + NH4(+) + ATP = carbamoyl phosphate + ADP + H2O + H(+) [RHEA:10152]
